Pathway: Alzheimer disease - Trachypithecus francoisi (Francois's langur) (part 1 of 2)
KEGG pathway tfn05010
Organism: Trachypithecus francoisi (Francois's langur) (Eukaryotes > Animals > Mammals > Primates)
Projected from a reference pathway through KEGG orthologs, so not all of it need apply to this organism.
Class: Human Diseases > Neurodegenerative disease

Alzheimer disease (AD) is a chronic disorder that slowly destroys neurons and causes serious cognitive disability. AD is associated with senile plaques and neurofibrillary tangles (NFTs). Amyloid-beta (Abeta), a major component of senile plaques, has various pathological effects on cell and organelle function. To date genetic studies have revealed four genes that may be linked to autosomal dominant or familial early onset AD (FAD). These four genes include: amyloid precursor protein (APP), presenilin 1 (PS1), presenilin 2 (PS2) and apolipoprotein E (ApoE). All mutations associated with APP and PS proteins can lead to an increase in the production of Abeta peptides, specfically the more amyloidogenic form, Abeta42. It was proposed that Abeta form Ca2+ permeable pores and bind to and modulate multiple synaptic proteins, including NMDAR, mGluR5 and VGCC, leading to the overfilling of neurons with calcium ions. Consequently, cellular Ca2+ disruptions will lead to neuronal apoptosis, autophagy deficits, mitochondrial abnormality, defective neurotransmission, impaired synaptic plasticity and neurodegeneration in AD. FAD-linked PS1 mutation downregulates the unfolded protein response and leads to vulnerability to ER stress.

Interactions and regulation (reference wiring, genes placed by orthology):
- APP binds NAE1 and APBB1.
- APP inhibits GAPDH group (GAPDH, 117062271 [GAPDH], 117065216 [GAPDH], 117094935 [GAPDH], 117099608 [GAPDH]).
- MAPT inhibits ND1 group (ND1, ND2, ND3, ND4, ND4L, ND5, ND6, NDUFV1, NDUFV2, NDUFV3, NDUFA1, NDUFA2, NDUFA3, COXFA4, COXFA4L2, NDUFA5, NDUFA6, NDUFA7, NDUFA8, NDUFA9, NDUFA10, NDUFAB1, NDUFA11, NDUFA12, NDUFA13, NDUFB1, NDUFB2, NDUFB3, NDUFB4, NDUFB5, NDUFB6, NDUFB7, NDUFB8, NDUFB9, NDUFB10, NDUFB11, NDUFS1, NDUFS2, NDUFS3, NDUFS4, NDUFS5, NDUFS6, NDUFS7, NDUFS8, NDUFC1, NDUFC2, 117089611 [NDUFA1], 117096655 [NDUFA2], 117063629 [NDUFA3], 117087695 [NDUFA3], 117077670 [NDUFA4], 117082326 [NDUFA4], 117092233 [NDUFA4], 117095320 [NDUFA4], 117076830 [NDUFA5], 117084391 [NDUFA5], 117097361 [NDUFA5], 117093644 [NDUFAB1], 117075517 [NDUFA11], 117075518 [NDUFA11], 117063948 [NDUFB1], 117071184 [NDUFB3], 117079196 [NDUFB3], 117068009 [NDUFB4], 117071291 [NDUFB4], 117084440 [NDUFB4], 117069703 [NDUFB7], 117069794 [NDUFB8], 117086072 [NDUFB11], 117065203 [NDUFS5], 117075209 [NDUFS5]).
- Manganese(2+) inhibits SDHA group (SDHA, SDHB, SDHC, SDHD, 117064660 [SDHA], 117064676 [SDHA], 117062944 [SDHB], 117074969 [SDHC], 117092766 [SDHC]).
- RTN3/RTN4 inhibits BACE1/BACE2.
- Hg inhibits MME.
- The complex of APOE + LPL activates LRP1.
- Amyloid beta protein 40/Amyloid beta protein 42 inhibits COX3 group (COX3, COX1, COX2, COX7A2L, 117068615 [COX4], 117073003 [COX4], 117088155 [COX4], 117070355 [COX5A], 117085400 [COX5B], 117096477 [COX5B], 117099609 [COX5B], 117081344 [COX6A], 117087707 [COX6A], 117089300 [COX6A], 117067730 [COX6B], 117091738 [COX6B], 117092366 [COX6B], 117078869 [COX6C], 117078078 [COX7A], 117087463 [COX7A], 117095749 [COX7A], 117076746 [COX7B], 117078522 [COX7B], 117085655 [COX7B], 117064943 [COX7C], 117065132 [COX7C], 117067104 [COX7C], 117068693 [COX7C], 117070928 [COX7C], 117071608 [COX7C], 117072476 [COX7C], 117077366 [COX7C], 117077892 [COX7C], 117077947 [COX7C], 117080679 [COX7C], 117084864 [COX7C], 117088659 [COX7C], 117093179 [COX7C], 117093839 [COX7C], 117095431 [COX7C], 117071500 [COX8], 117081060 [COX8], 117081585 [COX8]) and HSD17B10/117091873 [HSD17B10].
- 117072525 [CYC] group (117072525 [CYC], 117072825 [CYC], 117078921 [CYC], 117078953 [CYC], 117079868 [CYC], 117080718 [CYC], 117081557 [CYC], 117083033 [CYC], 117093380 [CYC], 117096842 [CYC], 117097957 [CYC], 117098492 [CYC]) activates CASP9.
- CASP9 activates CASP3/117075139 [CASP3]/117083313 [CASP3].
- APAF1 activates CASP9.
- Amyloid beta protein 40/Amyloid beta protein 42 activates FAS/TNFRSF1A, CHRM1 group (CHRM1, CHRM3, CHRM5, GRM5), AGER, GRIN1 group (GRIN1, GRIN2B, GRIN2C, GRIN2D, 117097668 [GRIN2A]), CACNA1D group (CACNA1D, CACNA1F, CACNA1S, 117090701 [CACNA1C]) and CHRNA7.
- Amyloid beta protein 40/Amyloid beta protein 42 indirectly activates DKK2/DKK1/DKK4.
- CHRM1 group activates GNAQ.
- GNAQ activates PLCB4 group (PLCB4, PLCB1, PLCB2, PLCB3).
- PLCB4 group activates D-myo-Inositol 1,4,5-trisphosphate.
- D-myo-Inositol 1,4,5-trisphosphate activates ITPR1/ITPR2/ITPR3.
- FAS/TNFRSF1A activates FADD.
- FADD activates CASP8.
- CASP8 activates BID and CASP3/117075139 [CASP3]/117083313 [CASP3].
- DKK2/DKK1/DKK4 inhibits WNT1 group (WNT1, WNT2, WNT2B, WNT3, WNT3A, WNT4, WNT5A, WNT5B, WNT6, WNT7A, WNT7B, WNT8A, WNT8B, WNT9B, WNT9A, WNT10B, WNT10A, WNT11, WNT16, 117067034 [WNT3]).
- WNT1 group activates the complex of LRP5/LRP6 + FZD1 group (FZD1, FZD7, FZD2, FZD3, FZD4, FZD8, FZD5, FZD6, FZD9, FZD10).
- The complex of LRP5/LRP6 + FZD1 group activates DVL2/DVL3/DVL1.
- DVL2/DVL3/DVL1 inhibits GSK3B.
- GSK3B activates MAPT by phosphorylation.
- GSK3B inhibits CTNNB1 by phosphorylation.
- MAPT inhibits TUBAL3 group (TUBAL3, TUBA1C, TUBA8, 117072720 [TUBA], 117073751 [TUBA], 117084835 [TUBA], 117087546 [TUBA], 117090172 [TUBA], 117090175 [TUBA], 117094495 [TUBA]) and TUBB6 group (TUBB6, TUBB1, TUBB4A, TUBB2A, TUBB, TUBB4B, 117064808 [TUBB], 117075478 [TUBB], 117079278 [TUBB], 117084498 [TUBB], 117086238 [TUBB], 117088263 [TUBB], 117099374 [TUBB]).
- AGER activates NOX1/CYBB/NOX4 and HRAS/NRAS.
- HRAS/NRAS activates ARAF group (ARAF, BRAF, RAF1, 117084479 [RAF1]).
- ARAF group activates MAP2K1/MAP2K2 by phosphorylation.
- MAP2K1/MAP2K2 activates MAPK3/MAPK1 by phosphorylation.
- NOX1/CYBB/NOX4 activates Superoxide.
- Superoxide activates RELA/NFKB1.
- RELA/NFKB1 induces expression of NOS2, PTGS2, TNF, IL6, IL1A/IL1B and CSF1.
- Calcium cation activates PPP3CA group (PPP3CA, PPP3CB, PPP3CC, PPP3R2, PPP3R1), NOS1, CAPN1/CAPN2 and CALM2 group (CALM2, CALML4, CALM1, CALML3, CALML5, CALM3, CALML6, 117069878 [CALM], 117070827 [CALM], 117079553 [CALM], 117095064 [CALM]).
- Calcium cation indirectly activates MAPK3/MAPK1.
- MAPK3/MAPK1 activates CASP3/117075139 [CASP3]/117083313 [CASP3].
- CALM2 group activates PPP3CA group.
- PPP3CA group activates BAD by dephosphorylation.
- PPP3CA group activates GSK3B.
- GSK3B activates ARAF group and MAP2K1/MAP2K2 by phosphorylation.
- NOS1 activates Nitric oxide.
- CAPN1/CAPN2 activates CDK5R1.
- PSEN1/PSEN2 activates RYR3 and ITPR1/ITPR2/ITPR3.
- PSEN1/PSEN2 inhibits EIF2AK3 and ERN1.
- PSEN1/PSEN2 indirectly inhibits ATF6.
- EIF2AK3 activates EIF2S1.
- EIF2S1 activates ATF4.
- ATF4 induces expression of DDIT3.
- ERN1 activates XBP1.
- ERN1 binds TRAF2.
- TRAF2 activates MAP3K5.
- MAP3K5 activates MAP2K7 by phosphorylation.
- MAP2K7 activates MAPK9/MAPK8/MAPK10 by phosphorylation.
- ATF6 induces expression of XBP1 and DDIT3.
- Amyloid beta protein 40/Amyloid beta protein 42 inhibits the complex of PSMA6 group (PSMA6, PSMA2, PSMA4, PSMA8, PSMA7, PSMA5, PSMA1, PSMA3, PSMB6, PSMB7, PSMB3, PSMB2, PSMB5, PSMB1, PSMB4, 117084476 [PSMA2], 117087739 [PSMA4], 117082220 [PSMB6], 117095317 [PSMB3], 117089559 [PSMB2]) + PSMC2 group (PSMC2, PSMC1, PSMC4, PSMC6, PSMC3, PSMC5, PSMD2, PSMD1, PSMD3, PSMD9, PSMD12, PSMD11, PSMD6, PSMD7, PSMD13, PSMD4, PSMD14, PSMD8, ADRM1, 117080458 [PSMC2], 117080779 [PSMC1], 117095682 [PSMC1], 117098684 [PSMD6], 117062240 [SHFM1]).
- Zinc cation activates GSK3B.
- Amyloid beta protein 40/Amyloid beta protein 42 activates MAP3K5.
- Fe2+ activates CDK5/117082413 [CDK5]/117088198 [CDK5].
- CDK5/117082413 [CDK5]/117088198 [CDK5] activates GSK3B.
- CDK5/117082413 [CDK5]/117088198 [CDK5] activates MAPT by phosphorylation.
- CDK5R1 activates MAPT by phosphorylation.
- CASP3/117075139 [CASP3]/117083313 [CASP3] activates MAPT.
- CASP7 activates MAPT.
- PSEN1 activates GSK3B.
- GSK3B inhibits KIF5B group (KIF5B, KIF5A, KIF5C, KLC1, KLC2, KLC4, KLC3, 117088583 [KLC]) by phosphorylation.
- [Protein]-N(epsilon)-(carboxymethyl)lysine/[Protein]-N(epsilon)-(carboxyethyl)lysine/[Protein]-pyrraline activates AGER.
- AMBRA1 activates BECN1/BECN2 by phosphorylation.
- TNF activates TNFRSF1A.
- INS activates INSR.
- INSR activates IRS1/IRS2/IRS4 by phosphorylation.
- IRS1/IRS2/IRS4 activates PIK3CA group (PIK3CA, PIK3CB, PIK3CD, PIK3R1, PIK3R2, PIK3R3).
- PIK3CA group activates Phosphatidylinositol-3,4,5-trisphosphate.
- Phosphatidylinositol-3,4,5-trisphosphate activates AKT1/AKT3/AKT2.
- EIF2AK2 inhibits IRS1/IRS2/IRS4 by phosphorylation.
- MAPK9/MAPK8/MAPK10 inhibits IRS1/IRS2/IRS4 by phosphorylation.
- CHUK/IKBKB/IKBKG inhibits IRS1/IRS2/IRS4 by phosphorylation.
- MTOR inhibits the complex of ULK1/ULK2 + ATG13 + RB1CC1 + ATG101 by phosphorylation.
- The complex of BECN1/BECN2 + PIK3R4 + PIK3C3 + ATG14 + NRBF2 activates 1-Phosphatidyl-1D-myo-inositol 3-phosphate.
- 1-Phosphatidyl-1D-myo-inositol 3-phosphate activates WIPI1/WIPI2.
- ATG2B/ATG2A binds WIPI1/WIPI2.

Genes:
- 117062157: F-type H+-transporting ATPase subunit c [K02128]
- EIF2AK3 (117062173): eukaryotic translation initiation factor 2-alpha kinase 3 isoform X1 [K08860; EC 2.7.11.1]
- IL1A (117062187): interleukin-1 alpha [K04383]
- IL1B (117062188): interleukin-1 beta [K04519]
- 117062240: 26S proteasome complex subunit SEM1 [K10881]
- 117062271: glyceraldehyde-3-phosphate dehydrogenase-like [K00134; EC 1.2.1.12]
- RTN4 (117062295): reticulon-4 isoform X1 [K20720]
- CALM2 (117062348): calmodulin-2 [K02183]
- COX7A2L (117062413): cytochrome c oxidase subunit 7a [K02270]
- EIF2AK2 (117062468): LOW QUALITY PROTEIN: interferon-induced, double-stranded RNA-activated protein kinase [K16195; EC 2.7.11.1]
- ADAM17 (117062750): disintegrin and metalloproteinase domain-containing protein 17 isoform X1 [K06059; EC 3.4.24.86]
- 117062944: succinate dehydrogenase [ubiquinone] iron-sulfur subunit, mitochondrial-like [K00235; EC 1.3.5.1]
- IRS2 (117063516): insulin receptor substrate 2 [K07187]
- 117063629: NADH dehydrogenase (ubiquinone) 1 alpha subcomplex subunit 3 [K03947]
- ATP5F1A (117063944): ATP synthase subunit alpha, mitochondrial [K02132]
- 117063948: NADH dehydrogenase (ubiquinone) 1 beta subcomplex subunit 1 [K03957]
- PIK3C3 (117063959): phosphatidylinositol 3-kinase catalytic subunit type 3 isoform X1 [K00914; EC 2.7.1.137]
- SLC39A6 (117063974): zinc transporter ZIP6 [K14712]
- PSMA8 (117064038): proteasome subunit alpha-type 8 isoform X1 [K02731; EC 3.4.25.1]
- NDUFV2 (117064141): NADH dehydrogenase [ubiquinone] flavoprotein 2, mitochondrial isoform X1 [K03943; EC 7.1.1.2]
- TUBB6 (117064172): tubulin beta-6 chain [K07375]
- PPP3CA (117064180): serine/threonine-protein phosphatase 2B catalytic subunit alpha isoform isoform X1 [K04348; EC 3.1.3.16]
- WNT8A (117064599): protein Wnt-8a [K00714]
- 117064660: LOW QUALITY PROTEIN: succinate dehydrogenase [ubiquinone] flavoprotein subunit, mitochondrial-like [K00234; EC 1.3.5.1]
- SDHA (117064675): LOW QUALITY PROTEIN: succinate dehydrogenase [ubiquinone] flavoprotein subunit, mitochondrial [K00234; EC 1.3.5.1]
- 117064676: LOW QUALITY PROTEIN: succinate dehydrogenase [ubiquinone] flavoprotein subunit, mitochondrial-like [K00234; EC 1.3.5.1]
- NDUFS6 (117064716): NADH dehydrogenase [ubiquinone] iron-sulfur protein 6, mitochondrial [K03939]
- 117064808: LOW QUALITY PROTEIN: tubulin beta-8 chain-like [K07375]
- APC (117064818): adenomatous polyposis coli protein isoform X1 [K02085]
- 117064943: cytochrome c oxidase subunit 7c [K02272]
- NDUFS4 (117065109): NADH dehydrogenase [ubiquinone] iron-sulfur protein 4, mitochondrial isoform X1 [K03937]
- 117065132: cytochrome c oxidase subunit 7c [K02272]
- 117065203: NADH dehydrogenase (ubiquinone) Fe-S protein 5 [K03938]
- PIK3R1 (117065206): phosphatidylinositol 3-kinase regulatory subunit alpha isoform X1 [K02649]
- 117065216: glyceraldehyde-3-phosphate dehydrogenase-like [K00134; EC 1.2.1.12]
- MAPK9 (117065429): mitogen-activated protein kinase 9 isoform X1 [K04440; EC 2.7.11.24]
- CSNK1A1 (117065587): casein kinase I isoform X1 [K08957; EC 2.7.11.1]
- NDUFA2 (117065757): NADH dehydrogenase [ubiquinone] 1 alpha subcomplex subunit 2 [K03946]
- VDAC1 (117065867): voltage-dependent anion-selective channel protein 1 [K05862]
- 117065879: ubiquinol-cytochrome c reductase subunit 8 [K00418]
- SLC39A11 (117066612): zinc transporter ZIP11 isoform X1 [K14717]
- GRIN2C (117066643): glutamate receptor ionotropic, NMDA 2C isoform X1 [K05211]
- ATP5PD (117066659): ATP synthase subunit d, mitochondrial [K02138]
- CASP7 (117066706): caspase-7 isoform X1 [K04397; EC 3.4.22.60]
- FZD2 (117066878): frizzled-2 [K02235]
- BECN1 (117066937): beclin-1 isoform X1 [K08334]
- 117067034: wingless-type MMTV integration site family, member 3 [K00312]
- PSMD3 (117067078): LOW QUALITY PROTEIN: 26S proteasome non-ATPase regulatory subunit 3 [K03033]
- 117067104: cytochrome c oxidase subunit 7c [K02272]
- PSMB3 (117067118): proteasome subunit beta type-3 [K02735; EC 3.4.25.1]
- ATP5MC1 (117067177): ATP synthase F(0) complex subunit C1, mitochondrial [K02128]
- WNT9B (117067211): protein Wnt-9b [K01064]
- WIPI1 (117067378): WD repeat domain phosphoinositide-interacting protein 1 isoform X1 [K17908]
- PSMD12 (117067390): 26S proteasome non-ATPase regulatory subunit 12 [K03035]
- AXIN2 (117067402): axin-2 isoform X1 [K04385]
- ERN1 (117067424): serine/threonine-protein kinase/endoribonuclease IRE1 isoform X1 [K08852; EC 2.7.11.1, 3.1.26.-]
- PSMC5 (117067435): 26S proteasome regulatory subunit 8 isoform X1 [K03066]
- WNT3 (117067470): proto-oncogene Wnt-3 [K00312]
- CDK5R1 (117067542): cyclin-dependent kinase 5 activator 1 isoform X1 [K11716]
- PSMD11 (117067543): 26S proteasome non-ATPase regulatory subunit 11 isoform X1 [K03036]
- NOS2 (117067605): nitric oxide synthase, inducible [K13241; EC 1.14.13.39]
- 117067730: cytochrome c oxidase subunit 6b [K02267]
- DVL2 (117067800): segment polarity protein dishevelled homolog DVL-2 [K02353]
- PSMB6 (117067872): proteasome subunit beta type-6 isoform X1 [K02738; EC 3.4.25.1]
- ATP2A3 (117067902): sarcoplasmic/endoplasmic reticulum calcium ATPase 3 isoform X1 [K05853; EC 7.2.2.10]
- 117068009: NADH dehydrogenase (ubiquinone) 1 beta subcomplex subunit 4 [K03960]
- NDUFB8 (117068386): NADH dehydrogenase [ubiquinone] 1 beta subcomplex subunit 8, mitochondrial [K03964]
- PLCB4 (117068469): 1-phosphatidylinositol 4,5-bisphosphate phosphodiesterase beta-4 isoform X1 [K05858; EC 3.1.4.11]
- PLCB1 (117068471): 1-phosphatidylinositol 4,5-bisphosphate phosphodiesterase beta-1 isoform X1 [K05858; EC 3.1.4.11]
- WNT8B (117068492): protein Wnt-8b [K00714]
- CHUK (117068535): inhibitor of nuclear factor kappa-B kinase subunit alpha isoform X1 [K04467; EC 2.7.11.10]
- CSNK2A1 (117068593): casein kinase II subunit alpha isoform X1 [K03097; EC 2.7.11.1]
- 117068615: cytochrome c oxidase subunit 4 [K02263]
- 117068693: cytochrome c oxidase subunit 7c [K02272]
- TUBB1 (117069008): tubulin beta-1 chain [K07375]
- ATP5F1E (117069010): ATP synthase subunit epsilon, mitochondrial [K02135]
- PSMA7 (117069034): proteasome subunit alpha type-7 [K02731; EC 3.4.25.1]
- ADRM1 (117069039): proteasomal ubiquitin receptor ADRM1 isoform X1 [K06691]
- FRAT2 (117069095): LOW QUALITY PROTEIN: GSK-3-binding protein FRAT2 [K03096]
- 117069266: frequently rearranged in advanced T-cell lymphomas 1 [K03069]
- PSEN1 (117069370): presenilin-1 isoform X1 [K04505; EC 3.4.23.-]
- SLC39A9 (117069407): zinc transporter ZIP9 isoform X1 [K14715]
- EIF2S1 (117069444): eukaryotic translation initiation factor 2 subunit 1 [K03237]
- PSMA3 (117069576): proteasome subunit alpha type-3 [K02727; EC 3.4.25.1]
- ATG14 (117069604): beclin 1-associated autophagy-related key regulator [K17889]
- PSMC6 (117069640): 26S proteasome regulatory subunit 10B isoform X1 [K03064]
- 117069703: NADH dehydrogenase (ubiquinone) 1 beta subcomplex subunit 7 [K03963]
- 117069794: NADH dehydrogenase (ubiquinone) 1 beta subcomplex subunit 8 [K03964]
- PSMA6 (117069813): proteasome subunit alpha type-6 isoform X1 [K02730; EC 3.4.25.1]
- 117069878: calmodulin-1-like [K02183]
- PSMB5 (117069984): proteasome subunit beta type-5 isoform X1 [K02737; EC 3.4.25.1]
- SLC39A2 (117070068): zinc transporter ZIP2 isoform X1 [K14709]
- PSMA4 (117070318): proteasome subunit alpha type-4 isoform X1 [K02728; EC 3.4.25.1]
- 117070355: cytochrome c oxidase subunit 5a [K02264]
- 117070385: casein kinase I isoform X1 [K08960; EC 2.7.11.1]
- 117070400: F-type H+-transporting ATPase subunit b [K02127]
- CALML4 (117070455): LOW QUALITY PROTEIN: calmodulin-like protein 4 [K02183]
- MAP2K1 (117070473): dual specificity mitogen-activated protein kinase kinase 1 [K04368; EC 2.7.12.2]
- ULK2 (117070501): serine/threonine-protein kinase ULK2 isoform X1 [K08269; EC 2.7.11.1]
- APH1B (117070543): gamma-secretase subunit APH-1B [K06172]
- ADAM10 (117070589): disintegrin and metalloproteinase domain-containing protein 10 isoform X1 [K06704; EC 3.4.24.81]
- 117070827: calmodulin-1 [K02183]
- PLCB2 (117070870): 1-phosphatidylinositol 4,5-bisphosphate phosphodiesterase beta-2 isoform X1 [K05858; EC 3.1.4.11]
- 117070905: LOW QUALITY PROTEIN: casein kinase I-like [K08957; EC 2.7.11.1]
- CHRM5 (117070926): muscarinic acetylcholine receptor M5 [K04133]
- 117070928: cytochrome c oxidase subunit 7c [K02272]
- CHRNA7 (117070941): neuronal acetylcholine receptor subunit alpha-7 [K04809]
- PSMB7 (117070977): proteasome subunit beta type-7 [K02739; EC 3.4.25.1]
- RYR3 (117071124): LOW QUALITY PROTEIN: ryanodine receptor 3 [K04963]
- 117071177: F-type H+-transporting ATPase subunit gamma [K02136]
- 117071184: NADH dehydrogenase (ubiquinone) 1 beta subcomplex subunit 3 [K03959]
- AKT1 (117071286): RAC-alpha serine/threonine-protein kinase [K04456; EC 2.7.11.1]
- 117071291: NADH dehydrogenase (ubiquinone) 1 beta subcomplex subunit 4 [K03960]
- KLC1 (117071314): kinesin light chain 1 isoform X1 [K10407]
- ATG2B (117071444): autophagy-related protein 2 homolog B isoform X1 [K17906]
- 117071500: cytochrome c oxidase subunit 8 [K02273]
- NDUFB1 (117071524): NADH dehydrogenase [ubiquinone] 1 beta subcomplex subunit 1 [K03957]
- CALM1 (117071553): calmodulin-1 [K02183]
- PSMC1 (117071556): 26S proteasome regulatory subunit 4 [K03062]
- 117071608: cytochrome c oxidase subunit 7c [K02272]
- NDUFA5 (117072292): NADH dehydrogenase [ubiquinone] 1 alpha subcomplex subunit 5 [K03949]
- BRAF (117072297): serine/threonine-protein kinase B-raf isoform X1 [K04365; EC 2.7.11.1]
- NDUFB2 (117072298): NADH dehydrogenase [ubiquinone] 1 beta subcomplex subunit 2, mitochondrial [K03958]
- COXFA4 (117072332): cytochrome c oxidase subunit NDUFA4 [K03948]
- 117072476: cytochrome c oxidase subunit 7c [K02272]
- 117072525: cytochrome c [K08738]
- FZD1 (117072635): frizzled-1 [K02432]
- WIPI2 (117072719): WD repeat domain phosphoinositide-interacting protein 2 isoform X1 [K17908]
- 117072720: LOW QUALITY PROTEIN: tubulin alpha-3 chain-like [K07374]
- IL6 (117072793): interleukin-6 isoform X1 [K05405]
- 117072825: cytochrome c [K08738]
- CDK5 (117072838): cyclin-dependent-like kinase 5 [K02090; EC 2.7.11.22]
- WNT2 (117072941): protein Wnt-2 [K00182]
- 117073003: cytochrome c oxidase subunit 4 [K02263]
- FZD9 (117073094): frizzled-9 [K02842]
- PSMC2 (117073224): 26S proteasome regulatory subunit 7 [K03061]
- PSMA2 (117073263): proteasome subunit alpha type-2 [K02726; EC 3.4.25.1]
- WNT16 (117073269): protein Wnt-16 [K01558]
- SDHD (117073294): succinate dehydrogenase [ubiquinone] cytochrome b small subunit, mitochondrial isoform X1 [K00237]
- 117073751: tubulin alpha-1B chain-like [K07374]
- MAP2K7 (117074239): dual specificity mitogen-activated protein kinase kinase 7 isoform X1 [K04431; EC 2.7.12.2]
- CSF1 (117074284): macrophage colony-stimulating factor 1 isoform X1 [K05453]
- BECN2 (117074335): beclin-2 [K08334]
- SDHC (117074342): succinate dehydrogenase cytochrome b560 subunit, mitochondrial isoform X1 [K00236]
- WNT3A (117074535): protein Wnt-3a [K00312]
- CHRM3 (117074572): muscarinic acetylcholine receptor M3 [K04131]
- PTGS2 (117074573): prostaglandin G/H synthase 2 [K11987; EC 1.14.99.1]
- NRAS (117074634): GTPase NRas [K07828]
- PSEN2 (117074640): presenilin-2 isoform X1 [K04522; EC 3.4.23.-]
- TUBB4A (117074655): tubulin beta-4A chain [K07375]
- WNT9A (117074665): protein Wnt-9a [K01064]
- PSMD4 (117074672): 26S proteasome non-ATPase regulatory subunit 4 isoform X1 [K03029]
- 117074969: succinate dehydrogenase (ubiquinone) cytochrome b560 subunit [K00236]
- 117074996: F-type H+-transporting ATPase subunit b [K02127]
- PIK3R2 (117075022): phosphatidylinositol 3-kinase regulatory subunit beta [K02649]
- 117075139: caspase-3-like isoform X1 [K02187; EC 3.4.22.56]
- CAPN2 (117075199): calpain-2 catalytic subunit [K03853; EC 3.4.22.53]
- 117075209: NADH dehydrogenase (ubiquinone) Fe-S protein 5 [K03938]
- 117075323: ubiquinol-cytochrome c reductase subunit 10 [K00420]
- 117075478: tubulin beta-4B chain-like [K07375]
- 117075517: NADH dehydrogenase (ubiquinone) 1 alpha subcomplex subunit 11 [K03956]
- 117075518: NADH dehydrogenase (ubiquinone) 1 alpha subcomplex subunit 11 [K03956]
- SLC39A3 (117075699): zinc transporter ZIP3 [K14709]
- 117075702: F-type H+-transporting ATPase subunit c [K02128]
- NDUFA11 (117075723): NADH dehydrogenase [ubiquinone] 1 alpha subcomplex subunit 11 isoform X1 [K03956]
- PSMA5 (117075732): proteasome subunit alpha type-5 isoform X1 [K02729; EC 3.4.25.1]
- NCSTN (117075785): nicastrin [K06171]
- 117075856: LOW QUALITY PROTEIN: ATP synthase subunit a-like [K02126]
- 117075878: ATP synthase subunit a-like [K02126]
- PSMB4 (117075932): proteasome subunit beta type-4 [K02736; EC 3.4.25.1]
- ATP5PB (117076037): ATP synthase F(0) complex subunit B1, mitochondrial isoform X1 [K02127]
- NDUFB7 (117076186): NADH dehydrogenase [ubiquinone] 1 beta subcomplex subunit 7 [K03963]
- SLC25A6 (117076189): ADP/ATP translocase 3 [K05863]
- ATP5F1D (117076305): ATP synthase subunit delta, mitochondrial [K02134]
- AKT3 (117076331): RAC-gamma serine/threonine-protein kinase isoform X1 [K04456; EC 2.7.11.1]
- NDUFS2 (117076373): NADH dehydrogenase [ubiquinone] iron-sulfur protein 2, mitochondrial isoform X1 [K03935; EC 7.1.1.2]
- ATF6 (117076376): cyclic AMP-dependent transcription factor ATF-6 alpha isoform X1 [K09054]
- MAP2K2 (117076490): dual specificity mitogen-activated protein kinase kinase 2 [K04369; EC 2.7.12.2]
- WNT2B (117076502): protein Wnt-2b [K00182]
- NDUFA13 (117076644): NADH dehydrogenase [ubiquinone] 1 alpha subcomplex subunit 13 isoform X1 [K11353]
- APC2 (117076657): adenomatous polyposis coli protein 2 isoform X1 [K02085]
- NDUFS7 (117076663): NADH dehydrogenase [ubiquinone] iron-sulfur protein 7, mitochondrial isoform X1 [K03940; EC 7.1.1.2]
- INSR (117076717): insulin receptor isoform X1 [K04527; EC 2.7.10.1]
- NDUFA7 (117076742): NADH dehydrogenase [ubiquinone] 1 alpha subcomplex subunit 7 [K03951]
- 117076746: cytochrome c oxidase subunit 7b [K02271]
- APH1A (117076767): gamma-secretase subunit APH-1A [K06172]
- CACNA1S (117076828): voltage-dependent L-type calcium channel subunit alpha-1S isoform X1 [K04857]
- 117076830: NADH dehydrogenase (ubiquinone) 1 alpha subcomplex subunit 5 [K03949]
- SLC25A5 (117077276): ADP/ATP translocase 2 [K05863]
- NDUFA1 (117077312): NADH dehydrogenase [ubiquinone] 1 alpha subcomplex subunit 1 [K03945]
- 117077366: cytochrome c oxidase subunit 7c [K02272]
- CACNA1F (117077518): LOW QUALITY PROTEIN: voltage-dependent L-type calcium channel subunit alpha-1F [K04853]
- IRS4 (117077563): LOW QUALITY PROTEIN: insulin receptor substrate 4 [K17446]
